map04900 - Bipolaris sorokiniana
KEGG pathway bsc04900
Organism: Bipolaris sorokiniana (Eukaryotes > Fungi > Ascomycetes > Dothideomycetes)
Derived from the reference map by orthology, which does not show that the pathway is active here.

Genes:
  COCSADRAFT_71994: hypothetical protein [K01052; EC 3.1.1.13]
  COCSADRAFT_35433: hypothetical protein [K01054; EC 3.1.1.23]
  COCSADRAFT_284482: hypothetical protein [K01495; EC 3.5.4.16]
  COCSADRAFT_165237: hypothetical protein [K01593; EC 4.1.1.28, 4.1.1.105]
  COCSADRAFT_293625: hypothetical protein [K03083; EC 2.7.11.26]
  COCSADRAFT_195990: hypothetical protein [K03283]
  COCSADRAFT_38136: hypothetical protein [K03283]
  COCSADRAFT_307957: hypothetical protein [K04079]
  CHK1 (COCSADRAFT_24574): mitogen-activated protein kinase [K04371; EC 2.7.11.24]
  COCSADRAFT_316295: hypothetical protein [K04536]
  COCSADRAFT_133578: hypothetical protein [K04630]
  COCSADRAFT_317953: hypothetical protein [K04630]
  COCSADRAFT_94356: hypothetical protein [K04630]
  COCSADRAFT_181272: hypothetical protein [K06067; EC 3.5.1.98]
  COCSADRAFT_39846: hypothetical protein [K07203; EC 2.7.11.1]
  COCSADRAFT_148075: hypothetical protein [K07375]
  COCSADRAFT_170285: hypothetical protein [K07375]
  COCSADRAFT_33752: hypothetical protein [K08187]
  COCSADRAFT_33657: hypothetical protein [K15156]
